Threonine biosynthesis in Caldisericum exile AZM16c01

Genome GCF_000284335.1 (Other_Bacteria); 1 of 3 orthologous groups present.

- ThrC, Threonine synthase (COG0498; EC 4.2.3.1): CSE_RS02470 (WP_231837267.1, 393 aa), CSE_RS04335 (WP_014453425.1, 418 aa)
Not found in this genome: ThrB (COG0083), SrkA (COG2334)
